UTP and CTP de novo biosynthesis

Organism: Brassica oleracea var. capitata
Source: Boleracea_capitataCyc enzyme list, placed on PMN pathways by enzyme name (computationally predicted pathway/genome database)

Identifier: PWY-7176
Pathway class: Pyrimidine Ribonucleotide De Novo Biosynthesis
Part of: superpathway of pyrimidine deoxyribonucleotides de novo biosynthesis; superpathway of pyrimidine ribonucleosides salvage; superpathway of pyrimidine ribonucleotides de novo biosynthesis; superpathway of pyrimidine nucleobases salvage
Linked pathways: UMP -> pyrimidine nucleobases salvage I -> UMP biosynthesis I; CTP -> pyrimidine deoxyribonucleotides de novo biosynthesis I
Evidence in the reference record: experimental

Summary (from the reference record of this pathway):
General Background Pyrimidine and purine nucleotides are found in all living organisms. They are essential components of nucleic acids, and play a crucial role in growth, development and reproduction, as well as in a large number of essential metabolic progressions such as interconversions from sugars to polysaccharides, glycoproteins and phospholipids [PMID 9576794, 12369616, 16024685, 16669783]. The de novo pyrimidine nucleotide biosynthetic pathway (see UMP biosynthesis I) converts hydrogencarbonate, L-glutamine, L-aspartate and 5-phospho-α-D-ribose 1-diphosphate (PRPP) to UMP (UMP). This pathway appears to be one of the most ancient biochemical pathways as it is evolutionary conserved in all species. UMP is subsequently converted to other pyrimidines, as described in this pathway. About This Pathway The de novo biosynthesis of pyrimidine nucleotides starts with UMP, and proceeds via UDP to UTP. CTP is only formed de novo by deamination of UTP. The first enzyme of the pathway, UMP kinase, catalyzes the phosphorylation of UMP to form UDP. The eukaryotic enzyme also catalyzes the phosphorylation of CMP to CDP, and was thus named UMP/CMP kinase [PMID 15604701]. The next enzyme in the pathway, nucleoside diphosphate kinase (NDK), catalyzes a reaction in which the terminal phosphate of a nucleoside-triphosphate is transferred to a nucleoside-diphosphate - in this case, the transfer of a phosphate from the purine ATP to the pyrimidine UDP, forming UTP. The enzyme has a broad substrate specificity, and is involved in the biosynthesis of several nucleoside-triphosphates, including formation of CTP from CDP. In the plant Arabidopsis thaliana the enzyme is encoded by a small gene family and has been demonstrated to mediate polar auxin transport [PMID 15927941] and interact with other proteins conferring stress tolerance [PMID 12506203]. Interconversion between thymidine and cytidine nucleotides is made possible by the glutamine (or ammonia)-dependent enzyme CTP synthase.

Steps:
1. ATP + UMP => ADP + UDP (EC 2.7.4.22, 2.7.4.14; RXN-12002)
   enzyme: UMP kinase, encoded by Bol044521, Bol022879, Bol032458, Bol022293, Bol039515
2. ATP + UDP => ADP + UTP (EC 2.7.4.6; UDPKIN-RXN)
   no enzyme is linked to this step in the database
3. ATP + UTP + L-glutamine + H2O => 2 H+ + ADP + phosphate + CTP + L-glutamate (EC 6.3.4.2; CTPSYN-RXN)
   enzyme: CTP synthetase, encoded by Bol027396, Bol035485, Bol010282, Bol016565, Bol024339, Bol007337, Bol028342

Genes (12): Bol044521, Bol022879, Bol032458, Bol022293, Bol039515, Bol027396, Bol035485, Bol010282, Bol016565, Bol024339, Bol007337, Bol028342
